S-adenosyl-L-methionine biosynthesis in Frankliniella occidentalis

Class: Amino-acid biosynthesis. Proteins placed by automatic annotation (unreviewed entries).

Sub-pathway: S-adenosyl-L-methionine from L-methionine
Step 1 of 1: methionine adenosyltransferase (EC 2.5.1.6). Genes: LOC113208239 (A0A6J1SI95), LOC113211606 (A0A6J1SY01)
  L-methionine + ATP + H2O = S-adenosyl-L-methionine + phosphate + diphosphate [RHEA:21080]

Not placed at a step:
Other members. Genes: LOC113203450 (A0A6J1RYT4)
